triacylglycerol degradation

Organism: Populus trichocarpa
Source: PoplarCyc Gramene table (computationally predicted pathway/genome database)
The source copy stores no step order; order and directions below are inferred from shared metabolites.

Identifier: LIPAS-PWY
Synonyms: triacylglyceride degradation; triacylglycerol hydrolysis; lipolysis
Pathway class: Fatty Acid and Lipid Degradation
Linked pathways: a 1-monoglyceride -> monoacylglycerol metabolism; a triglyceride -> triacylglycerol biosynthesis
Evidence in the reference record: computational

Summary (from the reference record of this pathway):
Triacylglycerol (TAG) degradation is critical to many plants for which lipids rather than carbohydrates are the major seed storage reserves. The breakdown of the seed storage lipid provides carbon skeletons and energy that can drive postgerminative plant growth before the plant root system and photosynthetic capacity are fully established. TAG degradation occurs in the seed oil body where TAG is deposited and stored. The liberated free fatty acids are transported to glyoxysomes where they are converted to acetyl-CoAs via the beta oxidation pathway (fatty acid β-oxidation II (peroxisome)). The acetyl-CoAs are eventually converted to carbohydrates via glyoxylate cycle (superpathway of glyoxylate cycle and fatty acid degradation). It is generally thought that the hydrolytic attack of TAG primarily occurs at the sn-1 or sn-3 positions but not the sn-2 position. Sn-2 monoacylglycerols are naturally racemized to sn-1 monoacylglycerols to be completely hydrolyzed by monoacylglycerol lipases (pg255 in). Despite the importance of the pathway for plants, there is still not much known about the plant enzymes and genes of the pathway, especially di- and mono-acylglycerol lipases. To date, only an Arabidopsis triacylglycerol lipase has been biochemically and genetically proven to play a role in the breakdown of seed storage TAG during seed germination.

Reactions in order:
1. a triacyl-sn-glycerol + H2O => a 1,2-diacyl-sn-glycerol + a fatty acid + H+ (EC 3.1.1.34, 3.1.1.3; TRIACYLGLYCEROL-LIPASE-RXN)
   enzyme: triacylglycerol lipase, encoded by GDPS-49609, GDPS-51064, GDPS-51075, GDPS-45500, GDPS-48435, GDPS-46266, GDPS-48059, GDPS-49181, GDPS-49693, GDPS-49180, GDPS-52227, GDPS-48299, GDPS-48203, GDPS-51683, GDPS-45423, GDPS-48284, GDPS-52592, GDPS-46816, GDPS-52061, GDPS-47742, GDPS-53163, GDPS-47062, GDPS-49182, GDPS-45869, GDPS-47597, GDPS-45678, GDPS-51330, GDPS-46548, GDPS-53395, GDPS-50202
2. a 1-acyl-sn-glycerol + H2O => glycerol + a fatty acid + H+ (EC 3.1.1.23; 3.1.1.23-RXN)
   enzyme: acylglycerol lipase, encoded by GDPS-51341, GDPS-51339

Genes (32): GDPS-49609, GDPS-51064, GDPS-51075, GDPS-45500, GDPS-48435, GDPS-46266, GDPS-48059, GDPS-49181, GDPS-49693, GDPS-49180, GDPS-52227, GDPS-48299, GDPS-48203, GDPS-51683, GDPS-45423, GDPS-48284, GDPS-52592, GDPS-46816, GDPS-52061, GDPS-47742, GDPS-53163, GDPS-47062, GDPS-49182, GDPS-45869, GDPS-47597, GDPS-45678, GDPS-51330, GDPS-46548, GDPS-53395, GDPS-50202, GDPS-51341, GDPS-51339
